S-adenosyl-L-methionine biosynthesis in Lactococcus protaetiae

Class: Amino-acid biosynthesis. Proteins placed by automatic annotation (unreviewed entries).

Sub-pathway: S-adenosyl-L-methionine from L-methionine
Step 1 of 1: methionine adenosyltransferase (EC 2.5.1.6). Genes: metK (FLP15_00060, A0A514Z5J1)
  L-methionine + ATP + H2O = S-adenosyl-L-methionine + phosphate + diphosphate [RHEA:21080]
